Galactose metabolism in Streptococcus gordonii str. Challis substr. CH1

Class: Carbohydrate metabolism. Proteins placed by automatic annotation (unreviewed entries).

Member: galactokinase (EC 2.7.1.6). Genes: galK (SGO_0932, A8AWR3)
  alpha-D-galactose + ATP = alpha-D-galactose 1-phosphate + ADP + H(+) [RHEA:13553]
Member: UDP-glucose--hexose-1-phosphate uridylyltransferase (EC 2.7.7.12). Genes: galT (SGO_0933, A8AWR4)
  alpha-D-galactose 1-phosphate + UDP-alpha-D-glucose = alpha-D-glucose 1-phosphate + UDP-alpha-D-galactose [RHEA:13989]
Member: UDP-glucose 4-epimerase (EC 5.1.3.2). Genes: galE-2 (SGO_0934, A8AWR5), galE-1 (SGO_1012, A8AWZ1)
  UDP-alpha-D-glucose = UDP-alpha-D-galactose [RHEA:22168]
